7-cyano-7-deazaguanine biosynthesis in Rhizobium chutanense

Class: Purine metabolism. Proteins placed by automatic annotation (unreviewed entries).

Member: 6-carboxytetrahydropterin synthase (EC 4.1.2.50). Genes: queD (CO666_29155, A0A2A6J3E0)
  7,8-dihydroneopterin 3'-triphosphate + H2O = 6-carboxy-5,6,7,8-tetrahydropterin + triphosphate + acetaldehyde + 2 H(+) [RHEA:27966]
Member: 7-carboxy-7-deazaguanine synthase (EC 4.3.99.3). Genes: queE (CO666_29160, A0A2A6J486)
  6-carboxy-5,6,7,8-tetrahydropterin + H(+) = 7-carboxy-7-carbaguanine + NH4(+) [RHEA:27974]
Member: 7-cyano-7-deazaguanine synthase (EC 6.3.4.20). Genes: queC (CO666_29150, A0A2A6J3N0)
  7-carboxy-7-carbaguanine + NH4(+) + 2 ATP = 7-cyano-7-carbaguanine + 2 AMP + 2 diphosphate + 2 H(+) [RHEA:27982]
